Urate degradation in Enterovibrio norvegicus FF-454

Class: Purine metabolism. Proteins placed by automatic annotation (unreviewed entries).

Sub-pathway: (S)-allantoin from urate
Step 3 of 3: 2-oxo-4-hydroxy-4-carboxy-5-ureidoimidazoline decarboxylase (EC 4.1.1.97). Genes: A1OK_21040 (A0A1E5CD47)
  5-hydroxy-2-oxo-4-ureido-2,5-dihydro-1H-imidazole-5-carboxylate + H(+) = (S)-allantoin + CO2 [RHEA:26301]
